# Viral life cycle - HIV-1 - Flavobacteriaceae bacterium AU392
KEGG pathway fbq03250
Organism: Flavobacteriaceae bacterium AU392 (Prokaryotes > Bacteria > Bacteroidota > unclassified Flavobacteriaceae)
The steps and any description are KEGG's general ones. This genome's genes are matched to them by orthology.
Class: Genetic Information Processing > Information processing in viruses

Genes:
- D1817_06780: peptidylprolyl isomerase [K03767; EC 5.2.1.8]
- D1817_12805: peptidylprolyl isomerase [K03767; EC 5.2.1.8]
